Disease: SADDAN
Species: Mus musculus
Database: Rat Genome Database disease ontology annotations
Description: A syndrome characterized by severe achondroplasia, developmental delay and acanthosis nigricans that has material basis in heterozygous mutation in the FGFR3 gene on chromosome 4p16.
Identifier: DOID:0111158
Synonyms: SADDAN dysplasia; SADDAN dysplasias; severe achondroplasia with developmental delay and acanthosis nigricans
Parent terms: is a autosomal dominant disease; is a syndrome; is a achondroplasia
Evidence codes: ISO sequence orthology

Genes annotated directly (1):
- Fgfr3 (fibroblast growth factor receptor 3): ISO from OMIM; ISO from ClinVar PMID:10
